MapMan bin: Protein translocation > peroxisome > importomer translocation system > receptor monoubiquitination system
Species: Chara braunii
Database: MapMan bin assignment (PLAZA 5.0)
Identifier: 23.4.1.3
Parent bin: Protein translocation > peroxisome > importomer translocation system
Child terms with annotated genes: Protein translocation > peroxisome > importomer translocation system > receptor monoubiquitination system > ubiquitin ligase component Pex12 (1); Protein translocation > peroxisome > importomer translocation system > receptor monoubiquitination system > membrane anchor component Pex22 (1)

Protein translocation > peroxisome > importomer translocation system > receptor monoubiquitination system > ubiquitin ligase component Pex12 (1):
CBR_g51833

Protein translocation > peroxisome > importomer translocation system > receptor monoubiquitination system > membrane anchor component Pex22 (1):
CBR_g22069
